GMP biosynthesis in Lacticaseibacillus nasuensis JCM 17158

Class: Purine metabolism. Proteins placed by automatic annotation (unreviewed entries).

Sub-pathway: GMP from XMP (L-Gln route)
Step 1 of 1: GMP synthase (glutamine-hydrolyzing) (EC 6.3.5.2). Genes: guaA (FD02_GL000008, A0A0R1JI63)
  XMP + L-glutamine + ATP + H2O = GMP + L-glutamate + AMP + diphosphate + 2 H(+) [RHEA:11680]
